Organism: Ancylostoma ceylanicum. Proteins placed by automatic annotation (unreviewed entries).

Sub-pathway: S-methyl-5-thio-alpha-D-ribose 1-phosphate from S-methyl-5'-thioadenosine (phosphorylase route)
Step 1 of 1: S-methyl-5'-thioadenosine phosphorylase (EC 2.4.2.28). Genes: Acey_s0583.g304 (Y032_0583g304, A0A016WN71), Acey_s0425.g1236 (Y032_0425g1236, A0A016X0C5), ANCCEY_09536 (A0A0D6LMW5), ANCCEY_07455 (A0A0D6LQF0)
  S-methyl-5'-thioadenosine + phosphate = 5-(methylsulfanyl)-alpha-D-ribose 1-phosphate + adenine [RHEA:11852]

Sub-pathway: L-methionine from S-methyl-5-thio-alpha-D-ribose 1-phosphate
Step 1 of 6: S-methyl-5-thioribose-1-phosphate isomerase (EC 5.3.1.23). Genes: Acey_s0072.g691 (Y032_0072g691, A0A016TVR6)
  5-(methylsulfanyl)-alpha-D-ribose 1-phosphate = 5-(methylsulfanyl)-D-ribulose 1-phosphate [RHEA:19989]
Step 3 of 6: acireductone synthase (EC 3.1.3.77). Genes: Acey_s0400.g754 (Y032_0400g754, A0A016RR41)
  5-methylsulfanyl-2,3-dioxopentyl phosphate + H2O = 1,2-dihydroxy-5-(methylsulfanyl)pent-1-en-3-one + phosphate [RHEA:21700]
Step 5 of 6: acireductone dioxygenase (Fe(2+)-requiring) (EC 1.13.11.54); acireductone dioxygenase (Ni(2+)-requiring) (EC 1.13.11.53). Genes: Acey_s0021.g282 (Y032_0021g282, A0A016UZK1)
  1,2-dihydroxy-5-(methylsulfanyl)pent-1-en-3-one + O2 = 4-methylsulfanyl-2-oxobutanoate + formate + 2 H(+) [RHEA:24504]
  1,2-dihydroxy-5-(methylsulfanyl)pent-1-en-3-one + O2 = 3-(methylsulfanyl)propanoate + CO + formate + 2 H(+) [RHEA:14161]

Pathway: L-methionine biosynthesis via salvage pathway (amino-acid biosynthesis) in Ancylostoma ceylanicum.
